# RNA biosynthesis > transcriptional regulation > MYB  transcription factor superfamily

Organism: Cardamine hirsuta
Source: MapMan bin assignment (PLAZA 5.0)

RNA biosynthesis > transcriptional regulation > MYB  transcription factor superfamily > transcription factor (MYB) (125):
- CARHR156280
- CARHR202240
- CARHR033950
- CARHR253890
- CARHR062510
- CARHR190530
- CARHR201710
- CARHR149430
- CARHR185560
- CARHR241510
- CARHR014790
- CARHR076970
- CARHR034270
- CARHR081020
- CARHR195370
- CARHR186890
- CARHR083740
- CARHR217590
- CARHR182230
- CARHR234530
- CARHR134800
- CARHR058270
- CARHR023010
- CARHR276260
- CARHR019330
- CARHR205480
- CARHR058130
- CARHR243270
- CARHR151930
- CARHR279790
- CARHR269480
- CARHR206800
- CARHR235830
- CARHR072820
- CARHR099200
- CARHR294340
- CARHR126290
- CARHR260370
- CARHR154470
- CARHR211060
- CARHR005710
- CARHR271380
- CARHR229610
- CARHR149240
- CARHR066470
- CARHR198990
- CARHR054780
- CARHR228110
- CARHR274570
- CARHR067700
- CARHR171550
- CARHR087240
- CARHR214730
- CARHR142580
- CARHR224510
- CARHR009510
- CARHR170810
- CARHR276110
- CARHR292900
- CARHR019590
- CARHR082800
- CARHR087350
- CARHR075400
- CARHR279170
- CARHR025160
- CARHR157720
- CARHR124780
- CARHR047050
- CARHR265590
- CARHR275180
- CARHR252460
- CARHR119140
- CARHR198560
- CARHR075910
- CARHR045920
- CARHR142850
- CARHR165830
- CARHR016960
- CARHR145260
- CARHR158760
- CARHR265230
- CARHR149220
- CARHR067240
- CARHR058280
- CARHR061000
- CARHR026150
- CARHR280310
- CARHR246170
- CARHR245660
- CARHR083570
- CARHR159130
- CARHR273360
- CARHR075460
- CARHR131950
- CARHR131350
- CARHR240730
- CARHR172880
- CARHR088210
- CARHR267490
- CARHR106950
- CARHR085990
- CARHR292490
- CARHR019190
- CARHR037630
- CARHR232980
- CARHR200580
- CARHR054880
- CARHR100390
- CARHR088690
- CARHR268350
- CARHR163100
- CARHR058300
- CARHR018570
- CARHR198000
- CARHR249990
- CARHR225620
- CARHR248710
- CARHR196390
- CARHR203020
- CARHR272780
- CARHR261740
- CARHR152110
- CARHR205450
- CARHR261770
- CARHR196620

RNA biosynthesis > transcriptional regulation > MYB  transcription factor superfamily > transcription factor (MYB-related) (37):
- CARHR053790
- CARHR063100
- CARHR085130
- CARHR270590
- CARHR085840
- CARHR068150
- CARHR112640
- CARHR068580
- CARHR272840
- CARHR054060
- CARHR085150
- CARHR247330
- CARHR149590
- CARHR009680
- CARHR249240
- CARHR247440
- CARHR211530
- CARHR208530
- CARHR091560
- CARHR224040
- CARHR019620
- CARHR275420
- CARHR020080
- CARHR001060
- CARHR208520
- CARHR039050
- CARHR244870
- CARHR108910
- CARHR189900
- CARHR123870
- CARHR173980
- CARHR207470
- CARHR175030
- CARHR131420
- CARHR176650
- CARHR132670
- CARHR204470

RNA biosynthesis > transcriptional regulation > MYB  transcription factor superfamily > transcription factor (GARP) (35):
CARHR013680, CARHR015100, CARHR025900, CARHR025910, CARHR031610, CARHR039600, CARHR045710, CARHR061480, CARHR062530, CARHR073090, CARHR078160, CARHR087250, CARHR087600, CARHR100080, CARHR103700, CARHR110920, CARHR111140, CARHR132880, CARHR135300, CARHR143610, CARHR144690, CARHR145840, CARHR146700, CARHR176450, CARHR179070,
CARHR181540, CARHR185460, CARHR194820, CARHR196660, CARHR206380, CARHR219350, CARHR224420, CARHR224790, CARHR236400, CARHR245330

RNA biosynthesis > transcriptional regulation > MYB  transcription factor superfamily > transcription factor (REVEILLE) (9):
CARHR249030, CARHR142170, CARHR084010, CARHR018910, CARHR000850, CARHR001420, CARHR215820, CARHR265650, CARHR210490

Identifier: 15.5.2
Parent bin: RNA biosynthesis > transcriptional regulation
Child terms with annotated genes: RNA biosynthesis > transcriptional regulation > MYB  transcription factor superfamily > transcription factor (MYB) (125); RNA biosynthesis > transcriptional regulation > MYB  transcription factor superfamily > transcription factor (MYB-related) (37); RNA biosynthesis > transcriptional regulation > MYB  transcription factor superfamily > transcription factor (GARP) (35); RNA biosynthesis > transcriptional regulation > MYB  transcription factor superfamily > transcription factor (REVEILLE) (9)
